Phosphotransferase system (PTS) - Streptomyces tanashiensis
KEGG pathway staa02060
Organism: Streptomyces tanashiensis (Prokaryotes > Bacteria > Actinomycetota > Streptomyces)
The steps and any description are KEGG's general ones. This genome's genes are matched to them by orthology.
Class: Environmental Information Processing > Membrane transport

## Interactions and regulation (reference wiring, genes placed by orthology)
* Key: -> activation, -| inhibition, => induced expression, =| repressed expression, --- binding, -+- dissociation, ..> indirect effect, -/- lost interaction, ... state change.
* ptsP -> LDH80_11100 [ptsH] (phosphorylation)
* LDH80_11100 [ptsH] -> LDH80_32675 [crr]; LDH80_25025 [nagE]/LDH80_25030 [nagE] (phosphorylation)
* LDH80_32675 [crr] is linked to D-Glucose 6-phosphate (relation type not given)
* LDH80_25025 [nagE]/LDH80_25030 [nagE] is linked to N-Acetyl-D-glucosamine 6-phosphate (relation type not given)
* LDH80_32675 [crr] is linked to Maltose 6'-phosphate/D-Glucose 6-phosphate (relation type not given)
* LDH80_32675 [crr] is linked to Arbutin 6-phosphate/Salicin 6-phosphate/6-Phospho-beta-D-glucosyl-(1,4)-D-glucose (relation type not given)
* LDH80_32675 [crr] is linked to N-Acetylmuramic acid 6-phosphate (relation type not given)
* LDH80_32675 [crr] is linked to alpha,alpha'-Trehalose 6-phosphate (relation type not given)
* D-Glucose is linked to LDH80_32675 [crr] (relation type not given)
* N-Acetyl-D-glucosamine is linked to LDH80_25025 [nagE]/LDH80_25030 [nagE] (relation type not given)
* Maltose/D-Glucose is linked to LDH80_32675 [crr] (relation type not given)
* Arbutin/Salicin/Cellobiose is linked to LDH80_32675 [crr] (relation type not given)
* alpha,alpha-Trehalose is linked to LDH80_32675 [crr] (relation type not given)
* N-Acetylmuramate is linked to LDH80_32675 [crr] (relation type not given)

## Genes
* ptsP (LDH80_32670): phosphoenolpyruvate--protein phosphotransferase [K08483; EC 2.7.3.9]
* LDH80_11100: HPr family phosphocarrier protein [K02784]
* LDH80_32675: PTS glucose transporter subunit IIA [K02777; EC 2.7.1.-]
* LDH80_25025: PTS transporter subunit EIIC [K02804; EC 2.7.1.193]
* LDH80_25030: PTS transporter subunit EIIC [K02804; EC 2.7.1.193]
